L-methionine biosynthesis via salvage pathway in Lacicoccus alkaliphilus DSM 16010

Class: Amino-acid biosynthesis. Proteins placed by automatic annotation (unreviewed entries).

Sub-pathway: S-methyl-5-thio-alpha-D-ribose 1-phosphate from S-methyl-5'-thioadenosine (hydrolase route)
Step 1 of 2: adenosylhomocysteine nucleosidase (EC 3.2.2.9); methylthioadenosine nucleosidase (EC 3.2.2.16). Genes: mtnN (SAMN02745189_00532, A0A1M7BP01)
  S-methyl-5'-thioadenosine + H2O = 5-(methylsulfanyl)-D-ribose + adenine [RHEA:13617]
  S-adenosyl-L-homocysteine + H2O = S-(5-deoxy-D-ribos-5-yl)-L-homocysteine + adenine [RHEA:17805]
  5'-deoxyadenosine + H2O = 5-deoxy-D-ribose + adenine [RHEA:29859]
